Fatty acid activation in Pseudooceanicola atlanticus 22II s11g
Subsystem of EMBL GEMs Pseudooceanicola atlanticus 22II s11g, a genome-scale metabolic model of Pseudooceanicola atlanticus 22II s11g. It holds 3 reactions and 6 genes.
The model file names no subsystems; reactions are grouped by the subsystem or pathway that their identifiers have in BiGG, VMH, KEGG or MetaCyc, so a group may be only a fragment of its pathway.

1. Fatty acid  CoA ligase  hexadecanoate, EC 6.2.1.3
   ATP + Coenzyme A + Hexadecanoate (n-C16:0) => AMP + Palmitoyl-CoA (n-C16:0CoA) + Diphosphate  (cytosol)
   Genes: HF937_RS09070 [WP_043743523_1] or HF937_RS09245 [WP_043743584_1] or HF937_RS09315 [WP_043743611_1] or HF937_RS06895 [WP_043746919_1] or WP_043753659.1 or WP_081979517.1

2. Fatty acid  CoA ligase  hexadecenoate
   ATP + Coenzyme A + Hexadecenoate (n-C16:1) => AMP + Hexadecenoyl-CoA (n-C16:1CoA) + Diphosphate  (cytosol)
   Genes: HF937_RS09245 [WP_043743584_1] or HF937_RS09315 [WP_043743611_1] or WP_081979517.1

3. Fatty acid  CoA ligase  octadecenoate
   ATP + Coenzyme A + Octadecenoate (n-C18:1) => AMP + Octadecenoyl-CoA (n-C18:1CoA) + Diphosphate  (cytosol)
   Genes: HF937_RS09245 [WP_043743584_1] or HF937_RS09315 [WP_043743611_1] or WP_081979517.1